MapMan bin: Secondary metabolism > nitrogen-containing secondary compounds > alkaloids > indole alkaloid synthesis
Species: Ostreococcus lucimarinus
Database: MapMan bin assignment (Mercator4 X4, Ensembl Plants 39)
Identifier: 9.3.1.1
Parent bin: Secondary metabolism > nitrogen-containing secondary compounds > alkaloids
Child terms with annotated genes: Secondary metabolism > nitrogen-containing secondary compounds > alkaloids > indole alkaloid synthesis > aromatic L-amino acid decarboxylase (1)

Secondary metabolism > nitrogen-containing secondary compounds > alkaloids > indole alkaloid synthesis > aromatic L-amino acid decarboxylase (1):
- OSTLU_36228 (predicted protein)
